Pathway: Base excision repair - Mycoplasmopsis pulmonis
KEGG pathway mpu03410
Organism: Mycoplasmopsis pulmonis (Prokaryotes > Bacteria > Mycoplasmatota > Mycoplasmopsis)
Derived from the reference map by orthology, which does not show that the pathway is active here.
Class: Genetic Information Processing > Replication and repair

Base excision repair (BER) is the predominant DNA damage repair pathway for the processing of small base lesions, derived from oxidation and alkylation damages. BER is normally defined as DNA repair initiated by lesion-specific DNA glycosylases and completed by either of the two sub-pathways: short-patch BER where only one nucleotide is replaced and long-patch BER where 2-13 nucleotides are replaced. Each sub-pathway of BER relies on the formation of protein complexes that assemble at the site of the DNA lesion and facilitate repair in a coordinated fashion. This process of complex formation appears to provide an increase in specificity and efficiency to the BER pathway, thereby facilitating the maintenance of genome integrity by preventing the accumulation of highly toxic repair intermediates.

Genes
MYPU_6150: URACIL-DNA GLYCOSYLASE (UDG) [K03648; EC 3.2.2.27]
MYPU_3100: FORMAMIDOPYRIMIDINE-DNA GLYCOSYLASE (FAPY-DNA GLYCOSYLASE) [K10563; EC 3.2.2.23, 4.2.99.18]
MYPU_0950: METHYLATED-DNA--PROTEIN-CYSTEINE METHYLTRANSFERASE (6-O-METHYLGUANINE-DNA METHYLTRANSFERASE) (O-6-METHYLGUANINE-DNA-ALKYLTRANSFERASE) [K01247; EC 3.2.2.21]
MYPU_6210: ENDONUCLEASE IV (ENDODEOXYRIBONUCLEASE IV) [K01151; EC 3.1.21.2]
MYPU_3890: DNA LIGASE (POLYDEOXYRIBONUCLEOTIDE SYNTHASE [NAD+]) [K01972; EC 6.5.1.2]
MYPU_4010: DNA LIGASE (POLYDEOXYRIBONUCLEOTIDE SYNTHASE [NAD+]) (FRAGMENT) [K01972; EC 6.5.1.2]
